Siroheme biosynthesis in Paenibacillus rhizosphaerae

Class: Porphyrin-containing compound metabolism. Proteins placed by automatic annotation (unreviewed entries).

Sub-pathway: sirohydrochlorin from precorrin-2
Step 1 of 1: precorrin-2 dehydrogenase (EC 1.3.1.76). Genes: BK138_27805 (A0A1R1EF80)
  precorrin-2 + NAD(+) = sirohydrochlorin + NADH + 2 H(+) [RHEA:15613]
